MapMan bin: Cellular respiration > oxidative phosphorylation > NADH dehydrogenase complex > module N (electron input) > component NQO1
Species: Aquilegia oxysepala
Database: MapMan bin assignment (PLAZA 5.0)
Identifier: 2.4.1.1.1
Parent bin: Cellular respiration > oxidative phosphorylation > NADH dehydrogenase complex > module N (electron input)

Genes assigned to this bin (2):
- Aqoxy3G01483
- Aqoxy3G01811
